UDP-D-xylose biosynthesis

Organism: Oryza glaberrima
Source: Plant Reactome R-OGL-1119563

Inferred computationally, by protein orthology, from the curated rice pathway; names of forms and residue numbers follow that pathway's proteins.

Parent pathway: Carbohydrate metabolism

Steps in order:

Reaction 1: UDP-glucose 6-dehydrogenase
Equation: UDP-Glc + H2O + 2 NAD+ → UDP-GlcA + 2 NADH
Location: cytosol
Catalyst: UDP-glucose 6-dehydrogenase, UDP-glucose 6-dehydrogenase activity (EC 1.1.1.22)
Where:
  UDP-Glc = UDP-alpha-D-glucose(2-)
  UDP-GlcA = UDP-alpha-D-glucuronate(3-)
  UDP-glucose 6-dehydrogenase = any of LOC127757417, LOC127756476, LOC127767044
Follows, from another pathway: UDP-glucose 4-epimerase (in Galactose degradation II)
Leads to: step 2

Reaction 2: UDP-glucuronate decarboxylase
Equation: UDP-GlcA → UDP-Xyl + CO2
Location: cytosol
Catalyst: UDP-glucuronate decarboxylase., UDP-glucuronate decarboxylase activity (EC 4.1.1.35)
Where:
  UDP-Xyl = UDP-alpha-D-xylose(2-)
  UDP-glucuronate decarboxylase. = any of LOC127767330, LOC127759881

Participating genes (5): LOC127756476, LOC127757417, LOC127759881, LOC127767044, LOC127767330